A KEGG organism pathway
Organism: Eucyclogobius newberryi (tidewater goby) (Eukaryotes > Animals > Fishes > other Teleostei)
Genes are placed on KEGG's reference pathway by orthology. The organism may not use every step.

## Interactions and regulation (reference wiring, genes placed by orthology)
* The complex of wasf1 + abi2b/140359994 [ABI2] + brk1 + nckap1l + cyfip1/cyfip2 activates arpc5b group (arpc5b, arpc4, arpc3, arpc1a, arpc1b, arpc2, 140355797 [ARPC5], 140365522 [ARPC4], 140357844 [ARPC1A_B], 140361807 [ACTR3], 140351442 [ACTR2], 140371399 [ACTR2]).
* arpc5b group activates actb2/140378198 [ACTB_G1].
* wnt16 group (wnt16, wnt4, wnt4b, wnt1, wnt2, wnt2bb, wnt5a, wnt5b, wnt6b, wnt7bb, wnt7ab, wnt7aa, wnt7ba, wnt10a, wnt10b, wnt11, wnt9a, wnt9b, 140365963 [WNT2]) activates the complex of lrp5/lrp6 + fzd10 group (fzd10, fzd9b, fzd5, fzd8a, fzd3a, fzd1, fzd4, fzd6, 140355905 [FZD5_8], 140381548 [FZD3], 140359899 [FZD1_7]).
* The complex of lrp5/lrp6 + fzd10 group activates dvl2/140356372 [DVL].
* dvl2/140356372 [DVL] inhibits the complex of gsk3ba + axin1 group (axin1, axin2, 140377909 [AXIN1], 140378264 [AXIN2]) + apc2/apc.
* cdh2 group (cdh2, cdh5, cdh7a, cdh11, cdh15, cdh16, cdh17, cdh23, 140353674 [CDH2], 140365514 [CDH4], 140364316 [CDH20], 140351121 [CDH1]) dissociates from ctnnd1 group (ctnnd1, ctnnd2b, ctnnd2a, 140354636 [CTNND1]) and ctnnb1/140361752 [CTNNB1].
* ctnnd1 group activates 140355806 [VAV]/140378213 [VAV].
* ctnnd1 group inhibits rhoab/140365729 [RHOA].
* 140355806 [VAV]/140378213 [VAV] activates cdc42/cdc42l/140362844 [CDC42] and rac1a/rac3b/140378274 [RAC2].
* rhoab/140365729 [RHOA] activates rock1/rock2a/140370157 [ROCK2].
* rock1/rock2a/140370157 [ROCK2] indirectly activates ikbkb/140351091 [IKBKA]/140351498 [IKBKA].
* ikbkb/140351091 [IKBKA]/140351498 [IKBKA] activates nfkbiaa/nfkbiab by phosphorylation.
* nfkbiaa/nfkbiab dissociates from the complex of nfkb1 + rela.
* ctnnb1/140361752 [CTNNB1] indirectly activates ctnnb1/140361752 [CTNNB1].
* ctnnb1/140361752 [CTNNB1] dissociates from ctnna1/ctnna2.
* ctnnb1/140361752 [CTNNB1] activates the complex of lef1/tcf7/tcf7l2 + ep300b group (ep300b, ep300a, crebbpa, 140358471 [EP300]).
* ctnna1/ctnna2 inhibits ikbkb/140351091 [IKBKA]/140351498 [IKBKA].
* gsk3ba inhibits ctnnb1/140361752 [CTNNB1] by phosphorylation.
* The complex of pcdh2a39 + 140348105 [PCDHB]/140348185 [PCDHB] inhibits ptk2bb/140363333 [PTK2B] and ptk2aa/140373893 [PTK2].
* ptk2bb/140363333 [PTK2B] inhibits rac1a/rac3b/140378274 [RAC2].
* ptk2bb/140363333 [PTK2B] inhibits gsk3ba by phosphorylation.
* rac1a/rac3b/140378274 [RAC2] activates wasf1.
* axin1 group activates the complex of gsk3ba + apc2/apc + csnk1a1.
* ppp1r1b/140368992 [PPP1R1B] inhibits ppp1cc group (ppp1cc, ppp1caa, ppp1cab, 140370204 [PPP1C], 140371466 [PPP1C]).
* cdh2 group binds ctnnb1/140361752 [CTNNB1], jupa and ctnnd1 group.
* cdh2 group activates egfra/erbb2/140364910 [EGFR], fgfr1a/fgfr1b, met, flt4/kdr, igf1rb and pdgfra/pdgfrb/140355543 [PDGFRB].
* ctnnd1 group activates arhgap35b/arhgap35a.
* arhgap35b/arhgap35a inhibits rhoab/140365729 [RHOA].
* jupa binds ctnna1/ctnna2.
* ctnna1/ctnna2 binds ajuba/limd1a/wtip, actb2/140378198 [ACTB_G1] and fmn1 group (fmn1, afdna, lima1a, tjp1b, tjp1a, vcla, actn1, actn4, 140370193 [FMN1], 140365247 [LIMA1], 140351062 [VCL]).
* ctnna1/ctnna2 activates the complex of wwc1 + nf2a/nf2b.
* ajuba/limd1a/wtip indirectly activates the complex of tead1a group (tead1a, tead3a, tead1b, 140349220 [TEAD], 140365606 [TEAD]) + yap1/140360769 [YAP1].
* ajuba/limd1a/wtip inhibits the complex of lats1/lats2 + mob1a.
* The complex of lats1/lats2 + mob1a inhibits the complex of tead1a group + yap1/140360769 [YAP1] by phosphorylation.
* fmn1 group binds actb2/140378198 [ACTB_G1].
* ctnnb1/140361752 [CTNNB1] binds ctnna1/ctnna2.
* wwc1 activates the complex of lats1/lats2 + mob1a.
* nf2a/nf2b activates sav1.
* sav1 activates lats1/lats2 by phosphorylation.
* pcdh11 group (pcdh11, pcdh20l, pcdh1a, pcdh7b, pcdh7a, pcdh20, 140360211 [PCDHD1], 140381693 [PCDHD1]) inhibits ppp1cc group and ctnnb1/140361752 [CTNNB1].
* pcdh10b group (pcdh10b, pcdh18b, pcdh19, pcdh8.2, pcdh8.1, pcdh12, pcdh10a, pcdh18a, pcdh17, 140354586 [PCDH12_17_18], 140356241 [PCDH12_17_18], 140359591 [PCDH12_17_18], 140360976 [PCDH12_17_18]) indirectly activates the complex of gsk3ba + apc2/apc + csnk1a1.
* pcdh10b group activates taok3a group (taok3a, taok3b, taok2b, taok1a, 140358136 [TAO], 140360562 [TAO]).
* pcdh10b group binds cdh2/cdh11/140353674 [CDH2].
* mapk12a group (mapk12a, mapk13, mapk14a, mapk11, mapk12b, 140363161 [P38]) activates the complex of cdh2/140353674 [CDH2] + pcdh10b group + taok3a group.
* egfra/erbb2/140364910 [EGFR] indirectly activates rras2 group (rras2, kras, 140348337 [MRAS], 140349218 [HRAS], 140357978 [KRAS]).
* rras2 group activates raf1a.
* raf1a activates map2k1/map2k2a by phosphorylation.
* map2k1/map2k2a activates mapk1/mapk3 by phosphorylation.
* pcdh10b group binds cdh2/140353674 [CDH2] and the complex of wasf1 + abi2b/140359994 [ABI2] + brk1 + nckap1l + cyfip1/cyfip2.
* The complex of wasf1 + abi2b/140359994 [ABI2] + brk1 + nckap1l + cyfip1/cyfip2 activates arpc5b group.
* actb2/140378198 [ACTB_G1] indirectly activates cdh2/140353674 [CDH2] and gabra5 group (gabra5, gabra6a, gabra6b, gabra1, gabra3, gabra2a, gabrb3, gabrb2a, gabrb1, gabrd, gabrg3, gabrg2, gabrg1, gabrzb, gabrp, gabrb4, 140372616 [GABRA], 140379586 [GABRA], 140379634 [GABRA], 140383523 [GABRA], 140360481 [GABRB], 140379220 [GABRB], 140379787 [GABRG]).
* pcdh10b group binds gabra5 group.
* erbin inhibits shoc2.
* shoc2 activates rras2 group.
* pkp1a/pkp1b inhibits the complex of ywhae1 group (ywhae1, ywhag1, ywhag2, 140361278 [YWHAE]) + yap1/140360769 [YAP1].
* pkp2 indirectly activates yap1/140360769 [YAP1].
* pcdh15b/140351528 [PCDH15] binds cdh23.
* cdh23 binds ush1c/ush1ga.
* ush1c/ush1ga binds myo1ha group (myo1ha, myo1f, myo1b, myo1ca, myo1d, myo1hb, myo1eb, myo1ea, 140368631 [MYO1], 140361268 [MYO7A], 140365874 [MYO7A]).
* cdh23 binds pcdh15b/140351528 [PCDH15].
* pcdh15b/140351528 [PCDH15] binds the complex of lhfpl4b group (lhfpl4b, lhfpl5b, lhfpl5a, lhfpl2a, lhfpl3, 140346398 [LHFPL], 140348740 [LHFPL], 140363154 [LHFPL], 140373919 [LHFPL]) + tmie + tmc1 group (tmc1, tmc2a, tmc4, tmc6b, tmc8, tmc5, 140346680 [TMC], 140378178 [TMC], 140381127 [TMC]) + cib2/140381245 [CIB2].
* wnt16 group activates the complex of lrp5/lrp6 + fzd10 group.
* The complex of lrp5/lrp6 + fzd10 group indirectly activates ctnnb1/140361752 [CTNNB1].
* ctnnb1/140361752 [CTNNB1] activates the complex of lef1/tcf7/tcf7l2 + ep300b group.
* dsc2l binds the complex of pkp3b group (pkp3b, pkp1a, pkp1b, pkp2, 140348888 [PKP3]) + dspa + jupa.
* dsc2l indirectly activates gja1b and scn3b group (scn3b, scn1bb, scn1ba, scn4bb, 140374434 [SCN1B], 140370584 [SCN2B], 140374471 [SCN4B]).
* The complex of pkp3b group + dspa + jupa binds krt1-c5 group (krt1-c5, krt94, krt8, desma, vimr2, 140358148 [KRT1], 140358156 [KRT1], 140358157 [KRT1], 140358159 [KRT1], 140358160 [KRT1], 140359036 [KRT1], 140362595 [KRT1], 140362737 [KRT1], 140363149 [KRT1], 140363150 [KRT1], 140368358 [KRT1], 140377119 [KRT1], 140377122 [KRT1], 140377126 [KRT1], 140377636 [KRT1], 140359027 [KRT2], 140359031 [KRT2], 140359035 [KRT2], 140363152 [KRT2], 140363257 [KRT2], 140365374 [KRT2], 140365596 [KRT2], 140356112 [VIM]).
* jupa inhibits ctnnb1/140361752 [CTNNB1].
* dchs1b/dchs2/140372353 [DCHS1_2] binds fat4/140372634 [FAT4].
* fat4/140372634 [FAT4] binds amotl2a/140356496 [AMOTL], pals1b/pals1a and rerea/rereb.
* celsr3/celsr2/celsr1a binds the complex of celsr3/celsr2/celsr1a + 140371776 [VANGL]/140376589 [VANGL].
* fat2 group (fat2, fat3b, fat3a, fat1a) binds rerea/rereb, abi2b group (abi2b, nckap1l, cyfip1, cyfip2, brk1, wasf1, 140359994 [ABI2]) and enah/vaspb/140361153 [VASP].
* 140371776 [VANGL]/140376589 [VANGL] activates prickle3 group (prickle3, prickle2a, prickle2b, 140348776 [PRICKLE], 140368025 [PRICKLE]).
* wnt5a/wnt5b/wnt11 activates the complex of celsr3/celsr2/celsr1a + fzd10 group.
* The complex of celsr3/celsr2/celsr1a + fzd10 group activates the complex of dvl2/140356372 [DVL] + ankrd6b/ankrd6a.
* The complex of dvl2/140356372 [DVL] + ankrd6b/ankrd6a activates daam2/140357799 [DAAM]/140371106 [DAAM].
* The complex of dvl2/140356372 [DVL] + ankrd6b/ankrd6a indirectly activates rac1a/rac3b/140378274 [RAC2].
* daam2/140357799 [DAAM]/140371106 [DAAM] dissociates from rhoab/140365729 [RHOA].
* rhoab/140365729 [RHOA] indirectly activates mapk8a group (mapk8a, mapk9, mapk10, mapk8b).
* rac1a/rac3b/140378274 [RAC2] indirectly activates mapk8a group.

## Genes
* wnt2 (140349065): wingless-type MMTV integration site family, member 2 [K00182]
* wnt2bb (140363367): wingless-type MMTV integration site family, member 2 [K00182]
* 140365963: wingless-type MMTV integration site family, member 2 [K00182]
* wnt4 (140365301): wingless-type MMTV integration site family, member 4 [K00408]
* wnt4b (140374404): wingless-type MMTV integration site family, member 4 [K00408]
* wnt5a (140363330): wingless-type MMTV integration site family, member 5 [K00444]
* wnt5b (140366987): wingless-type MMTV integration site family, member 5 [K00444]
* wnt6b (140359928): wingless-type MMTV integration site family, member 6 [K00445]
* wnt7bb (140348892): wingless-type MMTV integration site family, member 7 [K00572]
* wnt7ab (140362753): wingless-type MMTV integration site family, member 7 [K00572]
* wnt7aa (140365542): wingless-type MMTV integration site family, member 7 [K00572]
* wnt7ba (140366972): wingless-type MMTV integration site family, member 7 [K00572]
* wnt9a (140356612): wingless-type MMTV integration site family, member 9 [K01064]
* wnt9b (140358263): wingless-type MMTV integration site family, member 9 [K01064]
* wnt10a (140359940): wingless-type MMTV integration site family, member 10 [K01357]
* wnt10b (140363404): wingless-type MMTV integration site family, member 10 [K01357]
* wnt11 (140361099): wingless-type MMTV integration site family, member 11 [K01384]
* wnt16 (140367473): wingless-type MMTV integration site family, member 16 [K01558]
* apc2 (140354435): (RefSeq) adenomatous polyposis coli protein 2 [K02085]
* apc (140367072): (RefSeq) adenomatous polyposis coli protein [K02085]
* 140361752: catenin beta 1 [K02105]
* ctnnb1 (140374497): catenin beta 1 [K02105]
* axin1 (140358288): axin 1 [K02157]
* 140377909: axin 1 [K02157]
* fzd3a (140354513): frizzled 3 [K02329]
* 140381548: frizzled 3 [K02329]
* 140356372: segment polarity protein dishevelled homolog DVL-3-like [K02353]
* dvl2 (140371440): segment polarity protein dishevelled homolog DVL-2 isoform X1 [K02353]
* fzd4 (140375534): frizzled 4 [K02354]
* 140355905: frizzled 5/8 [K02375]
* fzd5 (140359990): frizzled 5/8 [K02375]
* fzd8a (140364401): frizzled 5/8 [K02375]
* fzd6 (140373676): frizzled 6 [K02376]
* 140359899: frizzled 1/7 [K02432]
* fzd1 (140373729): frizzled 1/7 [K02432]
* nfkb1 (140365185): nuclear factor NF-kappa-B p105 subunit [K02580]
* tcf7 (140360708): transcription factor 7 [K02620]
* 140349218: GTPase HRas [K02833]
* fzd10 (140346792): frizzled 9/10 [K02842]
* fzd9b (140375037): frizzled 9/10 [K02842]
* lrp5 (140348641): low density lipoprotein receptor-related protein 5/6 [K03068]
* lrp6 (140367450): low density lipoprotein receptor-related protein 5/6 [K03068]
* gsk3ba (140359544): glycogen synthase kinase 3 beta [K03083; EC 2.7.11.26]
* wnt1 (140363405): wingless-type MMTV integration site family, member 1 [K03209]
* egfra (140356128): epidermal growth factor receptor [K04361; EC 2.7.10.1]
* 140364910: epidermal growth factor receptor [K04361; EC 2.7.10.1]
* fgfr1a (140346429): fibroblast growth factor receptor 1 [K04362; EC 2.7.10.1]
* fgfr1b (140367632): fibroblast growth factor receptor 1 [K04362; EC 2.7.10.1]
* pdgfra (140353531): platelet-derived growth factor receptor alpha [K04363; EC 2.7.10.1]
* raf1a (140362756): RAF proto-oncogene serine/threonine-protein kinase [K04366; EC 2.7.11.1]
* map2k1 (140348615): mitogen-activated protein kinase kinase 1 [K04368; EC 2.7.12.2]
* map2k2a (140353638): mitogen-activated protein kinase kinase 2 [K04369; EC 2.7.12.2]
* mapk1 (140346406): mitogen-activated protein kinase 1/3 [K04371; EC 2.7.11.24]
* mapk3 (140357957): mitogen-activated protein kinase 1/3 [K04371; EC 2.7.11.24]
* axin2 (140358496): axin 2 [K04385]
* 140378264: axin 2 [K04385]
* rac1a (140369051): Ras-related C3 botulinum toxin substrate 1 [K04392]
* 140362844: cell division control protein 42 [K04393]
* cdc42 (140365302): cell division control protein 42 [K04393]
* cdc42l (140373876): cell division control protein 42 [K04393]
* taok3a (140346408): thousand and one amino acid protein kinase [K04429; EC 2.7.11.1]
* 140358136: thousand and one amino acid protein kinase [K04429; EC 2.7.11.1]
* 140360562: thousand and one amino acid protein kinase [K04429; EC 2.7.11.1]
* taok3b (140368431): thousand and one amino acid protein kinase [K04429; EC 2.7.11.1]
* taok2b (140369131): thousand and one amino acid protein kinase [K04429; EC 2.7.11.1]
* taok1a (140379895): thousand and one amino acid protein kinase [K04429; EC 2.7.11.1]
* mapk8a (140351310): mitogen-activated protein kinase 8/9/10 (c-Jun N-terminal kinase) [K04440; EC 2.7.11.24]
* mapk9 (140354191): mitogen-activated protein kinase 8/9/10 (c-Jun N-terminal kinase) [K04440; EC 2.7.11.24]
* mapk10 (140367962): mitogen-activated protein kinase 8/9/10 (c-Jun N-terminal kinase) [K04440; EC 2.7.11.24]
* mapk8b (140368576): mitogen-activated protein kinase 8/9/10 (c-Jun N-terminal kinase) [K04440; EC 2.7.11.24]
* mapk12a (140348937): p38 MAP kinase [K04441; EC 2.7.11.24]
* 140363161: p38 MAP kinase [K04441; EC 2.7.11.24]
* mapk13 (140363203): p38 MAP kinase [K04441; EC 2.7.11.24]
* mapk14a (140363492): p38 MAP kinase [K04441; EC 2.7.11.24]
* mapk11 (140368143): p38 MAP kinase [K04441; EC 2.7.11.24]
* mapk12b (140368144): p38 MAP kinase [K04441; EC 2.7.11.24]
* 140351091: inhibitor of nuclear factor kappa-B kinase subunit alpha-like [K04467; EC 2.7.11.10]
* 140351498: inhibitor of nuclear factor kappa-B kinase subunit alpha-like [K04467; EC 2.7.11.10]
* tcf7l2 (140368821): transcription factor 7-like 2 [K04491]
* lef1 (140377057): lymphoid enhancer-binding factor 1 [K04492]
* 140358471: E1A/CREB-binding protein [K04498; EC 2.3.1.48]
* ep300b (140358722): E1A/CREB-binding protein [K04498; EC 2.3.1.48]
* ep300a (140368808): E1A/CREB-binding protein [K04498; EC 2.3.1.48]
* crebbpa (140377078): E1A/CREB-binding protein [K04498; EC 2.3.1.48]
* psen1 (140370439): presenilin 1 [K04505; EC 3.4.23.-]
* 140371776: vang-like protein 2 [K04510]
* 140376589: vang-like protein 1 isoform X1 [K04510]
* 140348776: prickle [K04511]
* prickle3 (140362803): prickle [K04511]
* prickle2a (140363235): prickle [K04511]
* prickle2b (140365306): prickle [K04511]
* 140368025: prickle [K04511]
* 140357799: disheveled-associated activator of morphogenesis 1-like isoform X1 [K04512]
* daam2 (140370963): (RefSeq) disheveled-associated activator of morphogenesis 2 [K04512]
* 140371106: disheveled-associated activator of morphogenesis 1-like [K04512]
* rhoab (140357110): rho-related GTP-binding protein RhoA-B [K04513]
* 140365729: transforming protein RhoA [K04513]
* rock1 (140356628): Rho-associated protein kinase 1 [K04514; EC 2.7.11.39]
* psen2 (140377549): presenilin 2 [K04522; EC 3.4.23.-]
* celsr1a (140368109): cadherin EGF LAG seven-pass G-type receptor 1 [K04600]
* celsr2 (140365697): cadherin EGF LAG seven-pass G-type receptor 2 [K04601]
* celsr3 (140363029): cadherin EGF LAG seven-pass G-type receptor 3 [K04602]
* nfkbiaa (140359673): NF-kappa-B inhibitor alpha [K04734]
* nfkbiab (140370129): NF-kappa-B inhibitor alpha [K04734]
* rela (140371712): transcription factor p65 [K04735]
* scn1bb (140362094): voltage-gated sodium channel type I beta [K04845]
* scn1ba (140374243): voltage-gated sodium channel type I beta [K04845]
* 140374434: voltage-gated sodium channel type I beta [K04845]
* 140370584: voltage-gated sodium channel type II beta [K04846]
* scn3b (140377648): voltage-gated sodium channel type III beta [K04847]
* scn4bb (140360921): voltage-gated sodium channel type IV beta [K04848]
* 140374471: voltage-gated sodium channel type IV beta [K04848]
* erbb2 (140368575): receptor tyrosine-protein kinase erbB-2 [K05083; EC 2.7.10.1]
* igf1rb (140381418): insulin-like growth factor 1 receptor [K05087; EC 2.7.10.1]
* pdgfrb (140354475): platelet-derived growth factor receptor beta [K05089; EC 2.7.10.1]
* 140355543: platelet-derived growth factor receptor beta [K05089; EC 2.7.10.1]
* flt4 (140353384): FMS-like tyrosine kinase 4 [K05097; EC 2.7.10.1]
* kdr (140353663): kinase insert domain protein receptor [K05098; EC 2.7.10.1]
* met (140349302): proto-oncogene tyrosine-protein kinase Met [K05099; EC 2.7.10.1]
* ryk (140353941): RYK receptor-like tyrosine kinase [K05128; EC 2.7.10.1]
* gabra5 (140352307): gamma-aminobutyric acid receptor subunit alpha [K05175]
* gabra6a (140353992): gamma-aminobutyric acid receptor subunit alpha [K05175]
* gabra6b (140360482): gamma-aminobutyric acid receptor subunit alpha [K05175]
* gabra1 (140360484): gamma-aminobutyric acid receptor subunit alpha [K05175]
* gabra3 (140360996): gamma-aminobutyric acid receptor subunit alpha [K05175]
* gabra2a (140370164): gamma-aminobutyric acid receptor subunit alpha [K05175]
* 140372616: gamma-aminobutyric acid receptor subunit alpha [K05175]
* 140379586: gamma-aminobutyric acid receptor subunit alpha [K05175]
* 140379634: gamma-aminobutyric acid receptor subunit alpha [K05175]
* 140383523: gamma-aminobutyric acid receptor subunit alpha [K05175]
* gabrb3 (140352306): gamma-aminobutyric acid receptor subunit beta [K05181]
* gabrb2a (140353978): gamma-aminobutyric acid receptor subunit beta [K05181]
* 140360481: gamma-aminobutyric acid receptor subunit beta [K05181]
* gabrb1 (140370162): gamma-aminobutyric acid receptor subunit beta [K05181]
* 140379220: gamma-aminobutyric acid receptor subunit beta [K05181]
* gabrd (140363002): gamma-aminobutyric acid receptor subunit delta [K05184]
* gabrg3 (140352309): gamma-aminobutyric acid receptor subunit gamma [K05186]
* gabrg2 (140360483): gamma-aminobutyric acid receptor subunit gamma [K05186]
* gabrg1 (140370166): gamma-aminobutyric acid receptor subunit gamma [K05186]
* 140379787: gamma-aminobutyric acid receptor subunit gamma [K05186]
* gabrzb (140351366): gamma-aminobutyric acid receptor subunit pi [K05189]
* gabrp (140354655): gamma-aminobutyric acid receptor subunit pi [K05189]
* gabrb4 (140360993): gamma-aminobutyric acid receptor subunit theta [K05192]
* rerea (140363522): arginine-glutamic acid dipeptide repeats protein [K05628]
* rereb (140365819): arginine-glutamic acid dipeptide repeats protein [K05628]
* 140351121: B-cadherin-like [K05689]
* 140354636: catenin (cadherin-associated protein), delta 1 [K05690]
* ctnnd1 (140378190): catenin (cadherin-associated protein), delta 1 [K05690]
* ctnna1 (140354637): (RefSeq) catenin alpha-1 [K05691]
* ctnna2 (140378181): (RefSeq) catenin alpha-2 [K05691]
* actb2 (140358729): (RefSeq) actin, cytoplasmic 2 [K05692]
* 140378198: actin, cytoplasmic 2 [K05692]
* actn1 (140370839): (RefSeq) alpha-actinin-1 isoform X1 [K05699]
* actn4 (140373044): (RefSeq) alpha-actinin-4 isoform X1 [K05699]
* 140351062: vinculin-like isoform X1 [K05700]
* vcla (140368635): (RefSeq) vinculin a [K05700]
* tjp1b (140348561): (RefSeq) tight junction protein 1 isoform X1 [K05701]
* tjp1a (140380859): (RefSeq) tight junction protein 1 isoform X1 [K05701]
* afdna (140358479): afadin [K05702]
* ptk2aa (140361960): focal adhesion kinase 1 [K05725; EC 2.7.10.2]
* 140373893: focal adhesion kinase 1 [K05725; EC 2.7.10.2]
* 140355806: guanine nucleotide exchange factor VAV3-like [K05730]
* 140378213: proto-oncogene vav-like [K05730]
* arhgap35b (140360918): glucocorticoid receptor DNA-binding factor 1 [K05732]
* arhgap35a (140378024): glucocorticoid receptor DNA-binding factor 1 [K05732]
* enah (140359118): enabled [K05746]
* cyfip1 (140353375): cytoplasmic FMR1 interacting protein [K05749]
* cyfip2 (140354662): cytoplasmic FMR1 interacting protein [K05749]
* nckap1l (140365557): nck-associated protein 1-like [K05750]
* 140359994: abl interactor 2 [K05751]
* abi2b (140362273): abl interactor 2 [K05751]
* brk1 (140365880): chromosome 3 open reading frame 10 [K05752]
* wasf1 (140374710): (RefSeq) actin-binding protein WASF1 isoform X1 [K05753]
* arpc5b (140354158): (RefSeq) actin-related protein 2\/3 complex subunit 5b isoform X1 [K05754]
* 140355797: actin-related protein 2\/3 complex subunit 5-like isoform X1 [K05754]
* 140365522: actin-related protein 2\/3 complex subunit 4-like [K05755]
* arpc4 (140366053): (RefSeq) actin-related protein 2\/3 complex subunit 4 [K05755]
* arpc3 (140368299): (RefSeq) actin-related protein 2\/3 complex subunit 3 [K05756]
* 140357844: actin-related protein 2\/3 complex subunit 1A-A isoform X1 [K05757]
* arpc1a (140377442): (RefSeq) actin-related protein 2\/3 complex subunit 1A [K05757]
* arpc1b (140377603): (RefSeq) actin-related protein 2\/3 complex subunit 1B [K05757]
* arpc2 (140362725): (RefSeq) actin-related protein 2\/3 complex subunit 2 isoform X1 [K05758]
* ptk2bb (140357212): focal adhesion kinase 2 [K05871; EC 2.7.10.2]
* 140363333: focal adhesion kinase 2 [K05871; EC 2.7.10.2]
* pals1b (140360704): MAGUK p55 subfamily member 5 [K06091]
* pals1a (140370586): MAGUK p55 subfamily member 5 [K06091]
* amotl2a (140354188): angiomotin like [K06104]
* 140356496: angiomotin like [K06104]
* psenen (140373819): presenilin enhancer 2 [K06170]
* ncstn (140355573): nicastrin [K06171]
* aph1b (140381284): gamma-secretase subunit APH-1 [K06172]
* ppp1cc (140346410): serine/threonine-protein phosphatase PP1 catalytic subunit [K06269; EC 3.1.3.16]
* ppp1caa (140358759): serine/threonine-protein phosphatase PP1 catalytic subunit [K06269; EC 3.1.3.16]
* ppp1cab (140368648): serine/threonine-protein phosphatase PP1 catalytic subunit [K06269; EC 3.1.3.16]
* 140370204: serine/threonine-protein phosphatase PP1 catalytic subunit [K06269; EC 3.1.3.16]
* 140371466: serine/threonine-protein phosphatase PP1 catalytic subunit [K06269; EC 3.1.3.16]
* 140361153: uncharacterized protein [K06274]
* vaspb (140367075): (RefSeq) uncharacterized protein vaspb [K06274]
* cdh5 (140351451): cadherin 5, type 2, VE-cadherin [K06533]
* 140361278: 14-3-3 protein epsilon [K06630]
* ywhae1 (140368601): 14-3-3 protein epsilon [K06630]
* mob1a (140347639): MOB kinase activator 1A [K06685]
* 140353674: cadherin 2, type 1, N-cadherin [K06736]
* cdh2 (140356538): cadherin 2, type 1, N-cadherin [K06736]
* 140365514: LOW QUALITY PROTEIN: cadherin-4-like [K06797]
* cdh7a (140364790): cadherin 7, type 2 [K06799]
* cdh11 (140350893): cadherin 11, type 2, OB-cadherin [K06803]
* 140364316: cadherin 20, type 2 [K06807]
* cdh15 (140381478): cadherin 15, M-cadherin [K06809]
* cdh16 (140380708): cadherin 16, KSP-cadherin [K06810]
* cdh17 (140374154): cadherin 17, LI cadherin [K06811]
* cdh23 (140351414): (RefSeq) cadherin-23 [K06813]
* ikbkb (140346896): inhibitor of nuclear factor kappa-B kinase subunit beta [K07209; EC 2.7.11.10]
* gja1b (140360047): gap junction alpha-1 protein [K07372]
* dsc2l (140356539): desmocollin 2 [K07601]
* krt1-c5 (140347282): (RefSeq) keratin, type 1, gene c5 [K07604]
* 140358148: keratin, type I cytoskeletal 13-like isoform X1 [K07604]
* 140358156: keratin, type I cytoskeletal 13-like [K07604]
* 140358157: keratin, type I cytoskeletal 13-like isoform X1 [K07604]
* 140358159: keratin, type I cytoskeletal 13-like [K07604]
* 140358160: keratin, type I cytoskeletal 50 kDa-like [K07604]
* 140359036: keratin, type I cytoskeletal 18-like isoform X1 [K07604]
* 140362595: keratin, type I cytoskeletal 13-like [K07604]
* 140362737: keratin, type I cytoskeletal 18-like isoform X1 [K07604]
* 140363149: keratin, type I cytoskeletal 18-like isoform X1 [K07604]
* 140363150: keratin, type I cytoskeletal 18-like [K07604]
* 140368358: keratin, type I cytoskeletal 18 [K07604]
* 140377119: keratin, type I cytoskeletal 13-like [K07604]
* 140377122: keratin, type I cytoskeletal 13-like [K07604]
* krt94 (140377124): (RefSeq) keratin 94 [K07604]
* 140377126: keratin, type I cytoskeletal 50 kDa-like [K07604]
* 140377636: keratin, type I cytoskeletal 19-like [K07604]
* 140359027: keratin, type II cytoskeletal 8-like [K07605]
* 140359031: keratin, type II cytoskeletal 8-like [K07605]
* 140359035: intermediate filament protein ON3-like [K07605]
* krt8 (140363151): (RefSeq) keratin, type II cytoskeletal 8 [K07605]
* 140363152: keratin, type II cytoskeletal cochleal-like [K07605]
* 140363257: keratin, type II cytoskeletal 8 [K07605]
* 140365374: intermediate filament protein ON3-like isoform X1 [K07605]
* 140365596: intermediate filament protein ON3-like [K07605]
* vimr2 (140350938): (RefSeq) alpha-internexin [K07606]
* 140356112: vimentin-like [K07606]
* desma (140359359): (RefSeq) desmin a isoform X1 [K07610]
* kras (140348648): GTPase KRas [K07827]
* 140357978: GTPase KRas [K07827]
* rras2 (140381708): Ras-related protein R-Ras2 [K07830]
* 140348337: Ras-related protein M-Ras [K07831]
* 140378274: Ras-related C3 botulinum toxin substrate 2 [K07860]
* rac3b (140369120): Ras-related C3 botulinum toxin substrate 3 [K07861]
* lats1 (140359842): serine/threonine-protein kinase LATS1/2 [K08791; EC 2.7.11.1]
* lats2 (140359845): serine/threonine-protein kinase LATS1/2 [K08791; EC 2.7.11.1]
* csnk1a1 (140349340): casein kinase 1, alpha [K08957; EC 2.7.11.1]
* tead1a (140348963): transcriptional enhancer factor [K09448]
* 140349220: transcriptional enhancer factor [K09448]
* tead3a (140363348): transcriptional enhancer factor [K09448]
* 140365606: transcriptional enhancer factor [K09448]
* tead1b (140381356): transcriptional enhancer factor [K09448]
* jupa (140377116): junction plakoglobin [K10056]
* myo1ha (140347029): (RefSeq) unconventional myosin-Ih isoform X1 [K10356]
* myo1f (140353477): (RefSeq) unconventional myosin-If [K10356]
* myo1b (140359927): (RefSeq) unconventional myosin-Ib [K10356]
* myo1ca (140360917): (RefSeq) unconventional myosin-Ic [K10356]
* myo1d (140362374): (RefSeq) unconventional myosin-Id [K10356]
* myo1hb (140368428): (RefSeq) unconventional myosin-Ih [K10356]
* 140368631: unconventional myosin-Ic-like isoform X1 [K10356]
* myo1eb (140374486): (RefSeq) myosin IEb [K10356]
* myo1ea (140380673): (RefSeq) unconventional myosin-Ie [K10356]
* 140361268: unconventional myosin-VIIa-like [K10359]
* 140365874: unconventional myosin-VIIa-like isoform X1 [K10359]
* fmn1 (140363974): (RefSeq) formin [K10367]
* 140370193: formin-like isoform X1 [K10367]
* dspa (140356555): (RefSeq) desmoplakin-A [K10381]
* pkp1a (140363350): (RefSeq) plakophilin-1 [K10387]
* pkp1b (140365608): (RefSeq) plakophilin-1 [K10387]
* pkp2 (140368066): plakophilin 2 [K12642]
* erbin (140367805): erbb2-interacting protein [K12796]
* ppp1r1b (140358202): protein phosphatase 1 regulatory subunit 1B [K15494]
* 140368992: protein phosphatase 1 regulatory subunit 1B [K15494]
* ywhag1 (140361076): 14-3-3 protein gamma/eta [K16198]
* ywhag2 (140380503): 14-3-3 protein gamma/eta [K16198]
* pcdh2a39 (140360978): protocadherin alpha [K16493]
* 140348105: protocadherin gamma-A10-like [K16494]
* 140348185: protocadherin gamma-A10-like [K16494]
* pcdh11 (140352407): protocadherin delta 1 [K16498]
* pcdh20l (140353505): protocadherin delta 1 [K16498]
* 140360211: protocadherin delta 1 [K16498]
* pcdh1a (140360981): protocadherin delta 1 [K16498]
* pcdh7b (140372063): protocadherin delta 1 [K16498]
* pcdh7a (140377949): protocadherin delta 1 [K16498]
* pcdh20 (140381349): protocadherin delta 1 [K16498]
* 140381693: protocadherin delta 1 [K16498]
* pcdh10b (140349213): protocadherin 12/17/18, delta 2 [K16499]
* pcdh18b (140349404): protocadherin 12/17/18, delta 2 [K16499]
* pcdh19 (140350289): protocadherin 12/17/18, delta 2 [K16499, K28837]
* 140354586: protocadherin 12/17/18, delta 2 [K16499]
* 140356241: protocadherin 12/17/18, delta 2 [K16499]
* pcdh8.2 (140359589): protocadherin 12/17/18, delta 2 [K16499]
* pcdh8.1 (140359590): protocadherin 12/17/18, delta 2 [K16499]
* 140359591: protocadherin 12/17/18, delta 2 [K16499]
* 140360976: protocadherin 12/17/18, delta 2 [K16499]
* pcdh12 (140366215): protocadherin 12/17/18, delta 2 [K16499]
* pcdh10a (140376988): protocadherin 12/17/18, delta 2 [K16499]
* pcdh18a (140377129): protocadherin 12/17/18, delta 2 [K16499]
* pcdh17 (140381753): protocadherin 12/17/18, delta 2 [K16499]
* 140351528: protocadherin-15-like [K16500]
* pcdh15b (140369035): (RefSeq) protocadherin-15b [K16500]
* fat2 (140354802): protocadherin Fat 1/3 [K16506]
* fat3b (140360439): protocadherin Fat 1/3 [K16506]
* fat3a (140368485): protocadherin Fat 1/3 [K16506]
* fat1a (140377221): protocadherin Fat 1/3 [K16506]
* dchs1b (140360622): protocadherin-16/23 [K16507]
* 140372353: protocadherin-16/23 [K16507]
* dchs2 (140378026): protocadherin-16/23 [K16507]
* fat4 (140348920): protocadherin Fat 4 [K16669]
* 140372634: protocadherin Fat 4 [K16669]
* ajuba (140371442): LIM domain-containing protein [K16682]
* limd1a (140374356): LIM domain-containing protein [K16682]
* wtip (140380613): LIM domain-containing protein [K16682]
* nf2a (140346671): (RefSeq) NF2, moesin-ezrin-radixin like (MERLIN) tumor suppressor a isoform X1 [K16684]
* nf2b (140360575): (RefSeq) NF2, moesin-ezrin-radixin like (MERLIN) tumor suppressor b [K16684]
* wwc1 (140360672): protein KIBRA [K16685]
* sav1 (140371042): scaffold protein salvador [K16686]
* 140360769: transcriptional coactivator YAP1 [K16687]
* yap1 (140366896): transcriptional coactivator YAP1 [K16687]
* 140351442: actin-related protein 2-B [K17260]
* 140371399: actin-related protein 2-B [K17260]
* 140370157: Rho-associated protein kinase 2 [K17388; EC 2.7.11.39]
* rock2a (140370452): Rho-associated protein kinase 2 [K17388; EC 2.7.11.39]
* 140361807: actin-related protein 3 [K18584]
* shoc2 (140378263): leucine-rich repeat protein SHOC2 [K19613]
* ankrd6b (140355657): ankyrin repeat domain-containing protein 6 [K21435]
* ankrd6a (140370985): ankyrin repeat domain-containing protein 6 [K21435]
* ush1c (140349588): (RefSeq) harmonin isoform X1 [K21877]
* ush1ga (140358421): (RefSeq) pre-mRNA splicing regulator USH1G [K21878]
* 140346680: transmembrane channel-like protein 2-B [K21988]
* tmc1 (140346695): (RefSeq) transmembrane channel-like protein 1 [K21988]
* tmc2a (140367945): (RefSeq) transmembrane channel-like protein 2-A [K21988]
* tmc4 (140374452): (RefSeq) transmembrane channel-like protein 7 [K21988]
* tmc6b (140377075): (RefSeq) transmembrane channel-like protein 6b [K21988]
* tmc8 (140377451): (RefSeq) transmembrane channel-like protein 7 [K21988]
* tmc5 (140377852): (RefSeq) transmembrane channel-like protein 5 [K21988]
* 140378178: transmembrane channel-like protein 7 [K21988]
* 140381127: transmembrane channel-like protein 3 [K21988]
* lima1a (140362738): (RefSeq) LIM domain and actin-binding protein 1a [K23026]
* 140365247: LIM domain and actin-binding protein 1-like isoform X1 [K23026]
* ctnnd2b (140356169): catenin delta-2 [K23491]
* ctnnd2a (140364479): catenin delta-2 [K23491]
* cib2 (140348962): (RefSeq) calcium and integrin-binding family member 2 [K23837]
* 140381245: calcium and integrin-binding family member 2-like [K23837]
* 140346398: LHFPL tetraspan subfamily member 2a protein-like [K23893]
* 140348740: LHFPL tetraspan subfamily member 3 protein-like isoform X1 [K23893]
* lhfpl4b (140362439): (RefSeq) LHFPL tetraspan subfamily member 3 protein [K23893]
* lhfpl5b (140362489): (RefSeq) LHFPL tetraspan subfamily member 5b [K23893]
* 140363154: LHFPL tetraspan subfamily member 4 protein-like [K23893]
* lhfpl5a (140366124): (RefSeq) LHFPL tetraspan subfamily member 5 protein [K23893]
* lhfpl2a (140367762): (RefSeq) LHFPL tetraspan subfamily member 2a protein [K23893]
* lhfpl3 (140368203): (RefSeq) LHFPL tetraspan subfamily member 3 protein [K23893]
* 140373919: LHFPL tetraspan subfamily member 6 protein [K23893]
* tmie (140355769): transmembrane inner ear expressed protein [K23907]
* 140348888: plakophilin 3 [K28841]
* pkp3b (140380895): plakophilin 3 [K28841]

This pathway is Cadherin signaling - Eucyclogobius newberryi (tidewater goby).
KEGG pathway eny04519
